L-methionine biosynthesis via salvage pathway in Bipolaris oryzae ATCC 44560

Class: Amino-acid biosynthesis. Proteins placed by automatic annotation (unreviewed entries).

Sub-pathway: S-methyl-5-thio-alpha-D-ribose 1-phosphate from S-methyl-5'-thioadenosine (phosphorylase route)
Step 1 of 1: S-methyl-5'-thioadenosine phosphorylase (EC 2.4.2.28). Genes: COCMIDRAFT_35887 (W6Z9R9)
  S-methyl-5'-thioadenosine + phosphate = 5-(methylsulfanyl)-alpha-D-ribose 1-phosphate + adenine [RHEA:11852]

Sub-pathway: L-methionine from S-methyl-5-thio-alpha-D-ribose 1-phosphate
Step 1 of 6: S-methyl-5-thioribose-1-phosphate isomerase (EC 5.3.1.23). Genes: MRI1 (COCMIDRAFT_105818, W6YQ76)
  5-(methylsulfanyl)-alpha-D-ribose 1-phosphate = 5-(methylsulfanyl)-D-ribulose 1-phosphate [RHEA:19989]
Step 2 of 6: methylthioribulose 1-phosphate dehydratase (EC 4.2.1.109). Genes: MDE1 (COCMIDRAFT_6345, W6YY64)
  5-(methylsulfanyl)-D-ribulose 1-phosphate = 5-methylsulfanyl-2,3-dioxopentyl phosphate + H2O [RHEA:15549]
Step 5 of 6: acireductone dioxygenase (Ni(2+)-requiring) (EC 1.13.11.53); acireductone dioxygenase (Fe(2+)-requiring) (EC 1.13.11.54). Genes: ADI1 (COCMIDRAFT_35234, W6ZBQ7)
  1,2-dihydroxy-5-(methylsulfanyl)pent-1-en-3-one + O2 = 3-(methylsulfanyl)propanoate + CO + formate + 2 H(+) [RHEA:14161]
  1,2-dihydroxy-5-(methylsulfanyl)pent-1-en-3-one + O2 = 4-methylsulfanyl-2-oxobutanoate + formate + 2 H(+) [RHEA:24504]
